Organism: Mus musculus
Category: Metabolite Pathway / Disease

## Description
Hyperphenylalaninemia due to dihydropteridine reductase deficiency (DHPR) is the high presence of phenylalanine in the system/blood caused by a genetic mutation. More specificially, mutations in the QDPR gene are the root cause of the condition. One observes that such a mutation results in an error encoding a reductase enzyme, and from there a chain reaction of effects lead to the observed effects of the disease. The mutation is autosomal recessive. When tetrahydrobiopterin levels drop, the breakdown of many several amino acids, such as phenylalanine, is reduced and as a result their levels in the blood augment. Symptoms of hyperphenylalaninemia due to dihydropteridine reductase deficiency include: dysphagia, global development delay, microcephaly, and intellectual disability (among others). Treatment consists of BH4 supplements as well as other medical treatments.

## Proteins
Sepiapterin reductase (Spr, Q64105); 6-pyruvoyl tetrahydrobiopterin synthase (Pts, Q9R1Z7); Carbonyl reductase [NADPH] 1 (Cbr1, P48758)

## Metabolites
1-hydroxy-2-Oxopropyl tetrahydropterin; 2,5-Diamino-6-(5'-triphosphoryl-3',4'-trihydroxy-2'-oxopentyl)-amino-4-oxopyrimidine; 2,5-Diaminopyrimidine nucleoside triphosphate; 6-Lactoyltetrahydropterin; 7,8-Dihydroneopterin; Dihydrobiopterin; Dihydroneopterin triphosphate; Dyspropterin; Formamidopyrimidine nucleoside triphosphate; Formic acid; Guanosine triphosphate; NAD; NADH; NADP; NADPH; Neopterin; PPPi; Sepiapterin; Tetrahydrobiopterin; Water

## Reactions and transport
1. Guanosine triphosphate + Water => Formic acid + Formamidopyrimidine nucleoside triphosphate; catalyst: GTP cyclohydrolase; EC 3.5.4.16; in Cytosol
2. Formamidopyrimidine nucleoside triphosphate + Water => Formic acid + 2,5-Diaminopyrimidine nucleoside triphosphate; catalyst: GTP cyclohydrolase; EC 3.5.4.16; in Cytosol
3. 2,5-Diaminopyrimidine nucleoside triphosphate => 2,5-Diamino-6-(5'-triphosphoryl-3',4'-trihydroxy-2'-oxopentyl)-amino-4-oxopyrimidine; catalyst: GTP cyclohydrolase; EC 3.5.4.16; in Cytosol
4. 2,5-Diamino-6-(5'-triphosphoryl-3',4'-trihydroxy-2'-oxopentyl)-amino-4-oxopyrimidine => Dihydroneopterin triphosphate + Water; catalyst: GTP cyclohydrolase; EC 3.5.4.16; in Cytosol
5. Dihydroneopterin triphosphate => Dyspropterin + PPPi; catalyst: 6-pyruvoyl tetrahydrobiopterin synthase (Pts); EC 4.2.3.12; in Cytosol
6. Dyspropterin + NADP => 6-Lactoyltetrahydropterin + NADPH; EC 1.1.1.21; in Cytosol
7. 6-Lactoyltetrahydropterin + NADP => Tetrahydrobiopterin + NADPH; catalyst: Sepiapterin reductase (Spr); EC 1.1.1.153; in Cytosol
8. NADP + Tetrahydrobiopterin + Water => 7,8-Dihydroneopterin + NADPH; catalyst: Dihydrofolate reductase; EC 1.5.1.3; in Cytosol
9. 7,8-Dihydroneopterin + NADPH => NADP + Sepiapterin; catalyst: Carbonyl reductase [NADPH] 1 (Cbr1); in Cytosol
10. 7,8-Dihydroneopterin + NADP => NADPH + Sepiapterin; catalyst: Sepiapterin reductase (Spr); EC 1.1.1.153; in Cytosol
11. 7,8-Dihydroneopterin => Neopterin; in Cytosol
12. NADP + Tetrahydrobiopterin => Dihydrobiopterin + NADPH; catalyst: Dihydropteridine reductase; EC 1.5.1.34; in Cytosol
13. NAD + 6-Lactoyltetrahydropterin <=> 1-hydroxy-2-Oxopropyl tetrahydropterin + NADH; catalyst: Sepiapterin reductase (Spr); EC 1.1.1.153; in Cytosol
14. 6-Lactoyltetrahydropterin => Sepiapterin; in Cytosol
15. Dyspropterin + NADP => 1-hydroxy-2-Oxopropyl tetrahydropterin + NADPH; catalyst: Sepiapterin reductase (Spr); EC 1.1.1.153; in Cytosol
16. Dyspropterin + NADP => 6-Lactoyltetrahydropterin + NADPH; catalyst: Sepiapterin reductase (Spr); EC 1.1.1.153; in Cytosol
17. Dyspropterin + NADP => 6-Lactoyltetrahydropterin + NADPH; catalyst: Carbonyl reductase [NADPH] 1 (Cbr1); in Cytosol

## Linked pathways
Purine Metabolism (SMP0000050) via Guanosine triphosphate

## References
PMID 7110817, PMID 10727395, PMID 19234759, PMID 8461009, PMID 15489334, PMID 8304101, PMID 16141072, PMID 21183079, PMID 9894812, PMID 7873607

Pathway: Hyperphenylalaninemia Due to DHPR-Deficiency (SMP0120554, PW121810)